# RNA processing > mRNA silencing > miRNA pathway > RNA-induced silencing complex (RISC) assembly and export > AGO1-regulatory protein (SQN)

Organism: Arabidopsis thaliana
Source: MapMan bin assignment (MapMan store resource 532)

Genes assigned to this bin (1):
- SQN (peptidyl-prolyl cis-trans isomerase / cyclophilin-40 (CYP40) / rotamase)

Identifier: 16.5.2.2.2
Parent bin: RNA processing > mRNA silencing > miRNA pathway > RNA-induced silencing complex (RISC) assembly and export
